One subsystem of AGORA2 Paraprevotella xylaniphila YIT 11841, a genome-scale metabolic model of Paraprevotella xylaniphila YIT 11841, version 2.01: 6 reactions.
Reactions are grouped by the subsystem they have in other AGORA2 strains.

1. R-6-Hydroxywarfarin Glucuronate diffusion extracellular to periplasm
   R-6-Hydroxywarfarin Glucuronate [extracellular] ⇌ R-6-Hydroxywarfarin Glucuronate [periplasm]

2. R-6-Hydroxywarfarin diffusion extracellular to periplasm
   R-6-Hydroxywarfarin [extracellular] ⇌ R-6-Hydroxywarfarin [periplasm]

3. R-7-Hydroxy Warfarin Glucuronate diffusion extracellular to periplasm
   R-7-Hydroxy Warfarin Glucuronate [extracellular] ⇌ R-7-Hydroxy Warfarin Glucuronate [periplasm]

4. R-7-Hydroxywarfarin diffusion extracellular to periplasm
   R-7-Hydroxywarfarin [extracellular] ⇌ R-7-Hydroxywarfarin [periplasm]

5. R-8-Hydroxywarfarin Glucuronate diffusion extracellular to periplasm
   R-8-Hydroxywarfarin Glucuronate [extracellular] ⇌ R-8-Hydroxywarfarin Glucuronate [periplasm]

6. R-8-Hydroxywarfarin diffusion extracellular to periplasm
   R-8-Hydroxywarfarin [extracellular] ⇌ R-8-Hydroxywarfarin [periplasm]

Subsystem: Transport